# Bv4_086850_ncij targets

Organism: Beta vulgaris
Source: PlantRegMap
Method: promoter scan with the factor's binding motif, no further support

Genes with the motif in their promoter (183):
Bv_005621z170 Bv7_164470_cqmf Bv7_167760_ufpc Bv_027681z2832 Bv1_001440_pjgu Bv8_196950_wdrr Bv4_083770_ufkm Bv_033881z4598 Bv_036411z5528 Bv8_200870_cumo Bv2_028630_mzsi Bv_027820_kppj Bv_032591z4142 Bv_024501z2114 Bv_022291z1709 Bv3_065750_tsee Bv_031751z3900 Bv_027260_azss Bv_038521z6479 Bv7_157610_jfdc Bv9_221810_wprd Bv2_025410_kjqj Bv6_147360_coef Bv5_099730_wiot Bv_000901z23
Bv_040391z7371 Bv_022280_hgre Bv4_083711z1011 Bv_033711z4545 Bv9_211930_qnpc Bv_038821z6579 Bv2_023830_rmwg Bv4_085940_zqid Bv7_171320_ttug Bv_005940_ezms Bv_021651z1570 Bv_027331z2742 Bv_026431z2539 Bv_024701z2162 Bv4_081710_ifnk Bv_021591z1549 Bv_041851z8212 Bv_040271z7306 Bv_039800_wxmc Bv_022581z1759 Bv8_200571z2959 Bv_031121z3733 Bv_036591z5588 Bv3_059080_rqkt Bv_035921z5321
Bv4_077120_grco Bv_032900_kqne Bv1_015530_npcq Bv4_091420_fidh Bv4_097631z1309 Bv_032011z3953 Bv_026701z2602 Bv_037451z5977 Bv6_132440_rqoy Bv_018241z907 Bv5_114700_kujg Bv8_186520_kqec Bv7_166371z2514 Bv_033130_ujyk Bv_033791z4565 Bv_036421z5533 Bv6_127440_daxq Bv1_022961z321 Bv_040581z7473 Bv1_001100_jirh Bv_036081z5380 Bv8_193811z2931 Bv_035731z5230 Bv5_122570_rchn Bv_033371z4437
Bv_042951z9142 Bv8_197220_ugzy Bv_042121z8436 Bv4_084470_okdq Bv2_036060_eeep Bv_022391z1730 Bv7_165070_yfgy Bv_018500_xnnc Bv_030851z3647 Bv8_187780_acum Bv_031701z3873 Bv5_106190_txkk Bv_039041z6684 Bv3_059240_ggep Bv4_089140_gorj Bv_042861z9024 Bv1_014190_cjgn Bv1_010980_ftdh Bv_016331z577 Bv_040491z7416 Bv6_153150_dfqi Bv_034391z4772 Bv_029631z3309 Bv_011790_qkdw Bv9_214320_efuw
Bv_041641z8056 Bv_026541z2563 Bv6_139601z1874 Bv4_094350_fhof Bv_019850_iepj Bv_009240_oiqy Bv_038861z6614 Bv5_112691z1583 Bv_028851z3106 Bv2_045841z606 Bv1_013151z153 Bv5_111180_kxzo Bv2_035850_rqmn Bv9_209590_dhqk Bv_042171z8468 Bv_033360_eddc Bv6_136050_wqsx Bv_000610_snsi Bv9_213710_ztxf Bv_012300_yhfx Bv_038741z6551 Bv_027691z2840 Bv_037641z6049 Bv8_186510_trnw Bv9_222340_kggq
Bv6_129180_hszz Bv5_106180_rzer Bv3_058001z738 Bv4_094451z1215 Bv_029150_zthw Bv9_213780_dswk Bv_036121z5390 Bv_041081z7757 Bv_024080_wdmp Bv4_084660_swcq Bv4_091410_wgyc Bv_035831z5289 Bv5_102370_xiuh Bv_036151z5407 Bv7_160090_egue Bv2_043390_qepy Bv2_034600_ggen Bv_028961z3121 Bv7_175330_msra Bv_042620_mksg Bv9_207161z3093 Bv_018241z906 Bv9_225200_stdi Bv_043071z9263 Bv9_216360_cspr
Bv_026081z2468 Bv_042320_jjwq Bv_030621z3569 Bv_034201z4696 Bv5_099400_ijae Bv2_023840_ysyc Bv_033651z4515 Bv6_134720_kton Bv9_203190_tzns Bv7_173830_frmo Bv_016850_oyqt Bv7_180020_dtgp Bv2_028350_oryw Bv_021591z1555 Bv_027741z2848 Bv5_111990_ndko Bv6_138881z1862 Bv_042951z9132 Bv6_143840_drtt Bv_036881z5709 Bv7_178740_ynzu Bv_042511z8737 Bv_031061z3710 Bv_031370_fnae Bv4_094751z1222
Bv_027111z2695 Bv7_166181z2503 Bv_036861z5694 Bv3_056481z716 Bv_042471z8692 Bv_040330_zrnf Bv_040110_omus Bv4_071710_xxkn
